Ethanolamine degradation in Methylobacterium mesophilicum SR1.6/6

Class: Amine and polyamine degradation. Proteins placed by automatic annotation (unreviewed entries).

Member: ethanolamine ammonia-lyase (EC 4.3.1.7). Genes: eutC (MMSR116_00220, A0A6B9F8I2)
  ethanolamine = acetaldehyde + NH4(+) [RHEA:15313]
